Organism: Ancylobacter tetraedralis. Proteins placed by automatic annotation (unreviewed entries).

Sub-pathway: glycolate from 2-phosphoglycolate
Step 1 of 1: phosphoglycolate phosphatase (EC 3.1.3.18). Genes: FHS55_000660 (A0A839YZY4)
  2-phosphoglycolate + H2O = glycolate + phosphate [RHEA:14369]

Pathway: glycolate biosynthesis (organic acid metabolism) in Ancylobacter tetraedralis.
